Phosphotransferase system (PTS) - Herbiconiux salviae
KEGG pathway hea02060
Organism: Herbiconiux salviae (Prokaryotes > Bacteria > Actinomycetota > Herbiconiux)
Projected from a reference pathway through KEGG orthologs, so not all of it need apply to this organism.
Class: Environmental Information Processing > Membrane transport

The phosphoenolpyruvate (PEP)-dependent phosphotransferase system (PTS) is a major mechanism used by bacteria for uptake of carbohydrates, particularly hexoses, hexitols, and disaccharides, where the source of energy is from PEP. The PTS consists of two general components, enzyme I (EI) and histidine phosphocarrier protein (HPr), and of membrane-bound sugar specific permeases (enzymes II). Each enzyme II (EII) complex consists of one or two hydrophobic integral membrane domains (domains C and D) and two hydrophilic domains (domains A and B). EII complexes may exist as distinct proteins or as a single multidomain protein. The PTS catalyzes the uptake of carbohydrates and their conversion into their respective phosphoesters during transport. There are four successive phosphoryl transfers in the PTS. Initial autophosphorylation of EI, using PEP as a substrate, is followed by transfer of the phosphoryl group from EI to HPr. EIIA catalyzes the self-phosphoryl transfer from HPr after which the phosphoryl group is transferred to histidine or cysteine residues of EIIB. The sugar is transported through the membrane-bound EIIC and is phosphorylated by the appropriate sugar-specific EIIB.

Interactions and regulation (reference wiring, genes placed by orthology)
- ptsP activates HL652_01295 [ptsH] by phosphorylation.
- HL652_01295 [ptsH] activates HL652_01290 [celA], HL652_01310 [cmtB]/HL652_01305 [mtlA], HL652_04450 [srlB] and the complex of HL652_13110 [ulaC] + HL652_13105 [ulaB] by phosphorylation.
- HL652_04450 [srlB] is linked to Sorbitol 6-phosphate (relation type not given).
- HL652_01310 [cmtB]/HL652_01305 [mtlA] is linked to D-Mannitol 1-phosphate (relation type not given).
- The complex of HL652_13110 [ulaC] + HL652_13105 [ulaB] is linked to L-Ascorbate 6-phosphate (relation type not given).
- HL652_01290 [celA] is linked to N,N'-Diacetylchitobiose 6'-phosphate/6-Phospho-beta-D-glucosyl-(1,4)-D-glucose (relation type not given).
- HL652_01295 [ptsH] activates HL652_12285 [fruAb] by phosphorylation.
- HL652_05420 [fruK] is linked to beta-D-Fructose 1,6-bisphosphate (relation type not given).
- D-Sorbitol is linked to HL652_04450 [srlB] (relation type not given).
- Mannitol is linked to HL652_01310 [cmtB]/HL652_01305 [mtlA] (relation type not given).
- Ascorbate is linked to the complex of HL652_13110 [ulaC] + HL652_13105 [ulaB] (relation type not given).
- Cellobiose/Chitobiose is linked to HL652_01290 [celA] (relation type not given).

Genes
- ptsP (HL652_01300): phosphoenolpyruvate--protein phosphotransferase [K08483; EC 2.7.3.9]
- HL652_01295: HPr family phosphocarrier protein [K02784]
- HL652_01310: PTS sugar transporter subunit IIA [K02798; EC 2.7.1.197]
- HL652_01305: PTS mannitol transporter subunit IICB [K02800; EC 2.7.1.197]
- HL652_01290: PTS sugar transporter subunit IIC [K02760; EC 2.7.1.196, 2.7.1.205]
- HL652_04450: hypothetical protein [K02781; EC 2.7.1.198]
- HL652_13110: PTS transporter subunit EIIA [K02821; EC 2.7.1.194]
- HL652_13105: PTS sugar transporter subunit IIB [K02822; EC 2.7.1.194]
- HL652_12285: hypothetical protein [K02769; EC 2.7.1.202]
- HL652_05420: 1-phosphofructokinase family hexose kinase [K00882; EC 2.7.1.56]
